Pyridoxal 5'-phosphate biosynthesis in Pseudobacteroides cellulosolvens ATCC 35603 = DSM 2933

Class: Cofactor biosynthesis. Proteins placed by automatic annotation (unreviewed entries).

Member: pyridoxal 5'-phosphate synthase (glutamine hydrolyzing) (EC 4.3.3.6). Genes: pdxS (Bccel_2018, A0A0L6JLW3)
  aldehydo-D-ribose 5-phosphate + D-glyceraldehyde 3-phosphate + L-glutamine = pyridoxal 5'-phosphate + L-glutamate + phosphate + 3 H2O + H(+) [RHEA:31507]
